Organism: Halosegnis rubeus. Proteins placed by automatic annotation (unreviewed entries).

Sub-pathway: chorismate from D-erythrose 4-phosphate and phosphoenolpyruvate
Step 3 of 7: 3-dehydroquinate dehydratase (EC 4.2.1.10). Genes: aroD (DM867_11975, A0A5N5U3T6)
  3-dehydroquinate = 3-dehydroshikimate + H2O [RHEA:21096]
Step 4 of 7: shikimate dehydrogenase (NADP(+)) (EC 1.1.1.25). Genes: aroE (DM867_00985, A0A5N5UDC8)
  shikimate + NADP(+) = 3-dehydroshikimate + NADPH + H(+) [RHEA:17737]
Step 5 of 7: shikimate kinase (EC 2.7.1.71). Genes: aroK (DM867_08000, A0A5N5U5I4)
  shikimate + ATP = 3-phosphoshikimate + ADP + H(+) [RHEA:13121]
Step 6 of 7: 3-phosphoshikimate 1-carboxyvinyltransferase (EC 2.5.1.19). Genes: aroA (DM867_09430, A0A5N5U9Q2)
  3-phosphoshikimate + phosphoenolpyruvate = 5-O-(1-carboxyvinyl)-3-phosphoshikimate + phosphate [RHEA:21256]
Step 7 of 7: chorismate synthase (EC 4.2.3.5). Genes: aroC (DM867_09425, A0A5N5U621)
  5-O-(1-carboxyvinyl)-3-phosphoshikimate = chorismate + phosphate [RHEA:21020]

Pathway: chorismate biosynthesis (metabolic intermediate biosynthesis) in Halosegnis rubeus.
